One subsystem of Gut microbiome atlas model msp_1310, a genome-scale metabolic model of unclassified Flavonifractor (metagenomic species pangenome msp_1310): 5 reactions.
The model file names no subsystems; reactions are grouped by the subsystem or pathway that their identifiers have in BiGG, VMH, KEGG or MetaCyc, so a group may be only a fragment of its pathway.

1. N-Formylanthranilate amidohydrolase, EC 3.5.1.9
   H2O + Formylanthranilate <-> Formate + H+ + Anthranilate  (cytosol)

2. N-Formyl-L-kynurenine amidohydrolase, EC 3.5.1.9
   H2O + N-Formylkynurenine <-> Formate + H+ + L-Kynurenine  (cytosol)

3. Aryl-formylamine amidohydrolase, EC 3.5.1.9
   H2O + 5-Hydroxy-N-formylkynurenine <-> Formate + H+ + 5-Hydroxykynurenine  (cytosol)

4. 3-Indoleacetonitrile aminohydrolase, EC 3.5.5.1
   2 H2O + 3-Indoleacetonitrile <-> NH3 + Indoleacetate  (cytosol)

5. Indole-3-acetamide amidohydrolase, EC 3.5.1.4
   H2O + Indole-3-acetamide -> NH3 + Indoleacetate  (cytosol)

Subsystem: Tryptophan metabolism